LPS lipid A biosynthesis in Oceanisphaera avium

Class: Bacterial outer membrane biogenesis. Proteins placed by automatic annotation (unreviewed entries).

Member: glucosamine-1-phosphate N-acetyltransferase (EC 2.3.1.157); UDP-N-acetylglucosamine diphosphorylase (EC 2.7.7.23). Genes: glmU (CBP12_10190, A0A1Y0CYQ1)
  alpha-D-glucosamine 1-phosphate + acetyl-CoA = N-acetyl-alpha-D-glucosamine 1-phosphate + CoA + H(+) [RHEA:13725]
  N-acetyl-alpha-D-glucosamine 1-phosphate + UTP + H(+) = UDP-N-acetyl-alpha-D-glucosamine + diphosphate [RHEA:13509]
Member: UDP-3-O-(3-hydroxymyristoyl)glucosamine N-acyltransferase (EC 2.3.1.191). Genes: lpxD (CBP12_00660, A0A1Y0CVC2)
  a UDP-3-O-[(3R)-3-hydroxyacyl]-alpha-D-glucosamine + a (3R)-hydroxyacyl-[ACP] = a UDP-2-N,3-O-bis[(3R)-3-hydroxyacyl]-alpha-D-glucosamine + holo-[ACP] + H(+) [RHEA:53836]
Member: lipid-A-disaccharide synthase (EC 2.4.1.182). Genes: lpxB (CBP12_00675, A0A1Y0CUD5)
  a lipid X + a UDP-2-N,3-O-bis[(3R)-3-hydroxyacyl]-alpha-D-glucosamine = a lipid A disaccharide + UDP + H(+) [RHEA:67828]
